One subsystem of AGORA2 Clostridium celatum DSM 1785, a genome-scale metabolic model of Clostridium celatum DSM 1785, version 2.01: 11 reactions and 9 genes.

1. adenylsuccinate lyase, EC 4.3.2.2
   N6-(1,2-Dicarboxyethyl)-AMP ⇌ AMP + Fumarate  (cytosol)
   Genes: 545697.3.peg.1504

2. adenylosuccinate lyase, EC 4.3.2.2
   (S)-2-[5-Amino-1-(5-phospho-D-ribosyl)imidazole-4-carboxamido]succinate ⇌ 5-Amino-1-(5-Phospho-D-ribosyl)imidazole-4-carboxamide + Fumarate  (cytosol)
   Genes: 545697.3.peg.1504

3. Phosphoribosylaminoimidazolecarboxamide Formyltransferase, EC 2.1.2.3
   10-Formyltetrahydrofolate + 5-Amino-1-(5-Phospho-D-ribosyl)imidazole-4-carboxamide ⇌ 5-Formamido-1-(5-phospho-D-ribosyl)imidazole-4-carboxamide + 5,6,7,8-Tetrahydrofolate  (cytosol)
   Genes: 545697.3.1990_12.peg

4. IMP Cyclohydrolase, EC 2.1.2.3, 3.5.4.10
   H2O + IMP ⇌ 5-Formamido-1-(5-phospho-D-ribosyl)imidazole-4-carboxamide  (cytosol)
   Genes: 545697.3.1990_12.peg

5. Glutamine Phosphoribosyldiphosphate Amidotransferase, EC 2.4.2.14
   L-glutamine + H2O + 5-Phospho-alpha-D-ribose 1-diphosphate → L-glutamate + Diphosphate + 5-Phospho-beta-D-ribosylamine  (cytosol)
   Genes: 545697.3.1993.peg

6. phosphoribosylglycinamide synthetase, EC 6.3.4.13
   ATP + Glycine + 5-Phospho-beta-D-ribosylamine → ADP + N1-(5-Phospho-D-ribosyl)glycinamide + H+ + phosphate  (cytosol)
   Genes: 545697.3.1989.peg

7. phosphoribosylglycinamide formyltransferase, irreversible, EC 2.1.2.2
   10-Formyltetrahydrofolate + N1-(5-Phospho-D-ribosyl)glycinamide → N2-Formyl-N1-(5-phospho-D-ribosyl)glycinamide + H+ + 5,6,7,8-Tetrahydrofolate  (cytosol)
   Genes: 545697.3.1991_3.peg

8. Phosphoribosylformylglycinamidine Synthase, EC 6.3.5.3
   ATP + N2-Formyl-N1-(5-phospho-D-ribosyl)glycinamide + L-glutamine + H2O → ADP + 2-(Formamido)-N1-(5-phospho-D-ribosyl)acetamidine + L-glutamate + H+ + phosphate  (cytosol)
   Genes: 545697.3.1996_5_6.peg or 545697.3.1996_5_6.peg

9. phosphoribosylaminoimidazole synthase, EC 6.3.3.1
   ATP + 2-(Formamido)-N1-(5-phospho-D-ribosyl)acetamidine → ADP + 5-amino-1-(5-phospho-D-ribosyl)imidazole + 2 H+ + phosphate  (cytosol)
   Genes: 545697.3.1992_8.peg

10. Phosphoribosylaminoimidazole carboxylase, EC 4.1.1.21
   5-amino-1-(5-phospho-D-ribosyl)imidazole + ATP + Bicarbonate → 5-amino-1-(5-phospho-D-ribosyl)imidazole-4-carboxylate + ADP + H+ + phosphate  (cytosol)
   Genes: 545697.3.1995_22.peg

11. phosphoribosylaminoimidazolesuccinocarboxamide synthase, EC 6.3.2.6
   5-amino-1-(5-phospho-D-ribosyl)imidazole-4-carboxylate + L-aspartate + ATP → (S)-2-[5-Amino-1-(5-phospho-D-ribosyl)imidazole-4-carboxamido]succinate + ADP + H+ + phosphate  (cytosol)
   Genes: 545697.3.1994_10.peg

Subsystem: Purine synthesis